Organism: Pseudomonas deceptionensis. Proteins placed by automatic annotation (unreviewed entries).

Sub-pathway: L-leucine from 3-methyl-2-oxobutanoate
Step 1 of 4: 2-isopropylmalate synthase (EC 2.3.3.13). Genes: leuA (SAMN04489800_1761, A0A0J6GJ33)
  3-methyl-2-oxobutanoate + acetyl-CoA + H2O = (2S)-2-isopropylmalate + CoA + H(+) [RHEA:21524]
Step 2 of 4: 3-isopropylmalate dehydratase (EC 4.2.1.33). Genes: leuD (SAMN04489800_2706, A0A0J6G7H3), leuC (SAMN04489800_2705, A0A0J6JAE5)
  (2R,3S)-3-isopropylmalate = (2S)-2-isopropylmalate [RHEA:32287]
Step 3 of 4: 3-isopropylmalate dehydrogenase (EC 1.1.1.85). Genes: leuB (SAMN04489800_2708, A0A0J6GFV1)
  (2R,3S)-3-isopropylmalate + NAD(+) = 4-methyl-2-oxopentanoate + CO2 + NADH [RHEA:32271]
Step 4 of 4: branched-chain-amino-acid transaminase (EC 2.6.1.42). Genes: ilvE (SAMN04489800_0443, A0A0J6GD55)
  L-isoleucine + 2-oxoglutarate = (S)-3-methyl-2-oxopentanoate + L-glutamate [RHEA:24801]
  L-valine + 2-oxoglutarate = 3-methyl-2-oxobutanoate + L-glutamate [RHEA:24813]
  L-leucine + 2-oxoglutarate = 4-methyl-2-oxopentanoate + L-glutamate [RHEA:18321]

Pathway: L-leucine biosynthesis (amino-acid biosynthesis) in Pseudomonas deceptionensis.
